# Vang11g11630 targets

Organism: Vigna angularis
Source: PlantRegMap
Method: promoter scan with the factor's binding motif, no further support

Genes with the motif in their promoter (618):
Vang0002ss00250, Vang0002ss00320, Vang0002ss00510, Vang0002ss00910, Vang0002ss01180, Vang0002ss02030, Vang0004ss00020, Vang0004ss00350, Vang0004ss00860, Vang0005s00200, Vang0005s01760, Vang0010ss01600, Vang0010ss02700, Vang0011ss00020, Vang0013ss00700, Vang0016ss00190, Vang0016ss00220, Vang0016ss00280, Vang0017s00710, Vang0021ss00920, Vang0021ss01660, Vang0021ss01920, Vang0021ss02430, Vang0022ss00070, Vang0022ss00170,
Vang0022ss00210, Vang0022ss00990, Vang0022ss01500, Vang0022ss01600, Vang0022ss01940, Vang0022ss02020, Vang0022ss02270, Vang0022ss02440, Vang0022ss02490, Vang0022ss02620, Vang0022ss03390, Vang0022ss03430, Vang0022ss03710, Vang0022ss03970, Vang0022ss04410, Vang0022ss04760, Vang0022ss04860, Vang0026ss00230, Vang0026ss00400, Vang0026ss00510, Vang0027ss00170, Vang0027ss00530, Vang0027ss00900, Vang0029ss00050, Vang0032ss00090,
Vang0032ss00300, Vang0032ss00750, Vang0032ss00980, Vang0032ss01670, Vang0032ss01680, Vang0032ss02160, Vang0032ss02360, Vang0033ss00210, Vang0033ss00420, Vang0033ss00500, Vang0033ss00630, Vang0033ss01250, Vang0033ss01270, Vang0038s00050, Vang0038s00160, Vang0038s00400, Vang0038s00570, Vang0039ss00010, Vang0039ss00720, Vang0039ss00930, Vang0039ss01300, Vang0045ss00540, Vang0045ss01090, Vang0045ss01620, Vang0051s00280,
Vang0052ss00290, Vang0057s00310, Vang0057ss01340, Vang0057ss01840, Vang0058ss00370, Vang0058ss00550, Vang0063ss00110, Vang0063ss00550, Vang0063ss00630, Vang0063ss01030, Vang0063ss01200, Vang0064ss00130, Vang0064ss00710, Vang0065s00530, Vang0065ss00130, Vang0065ss00180, Vang0069ss02240, Vang0070s00070, Vang0070s00340, Vang0070s00380, Vang0071ss00980, Vang0084s00580, Vang0090s00340, Vang0103s00170, Vang0112s00030,
Vang0112s00200, Vang0114s00180, Vang0134s00380, Vang0134s00680, Vang0137s00270, Vang0137s00300, Vang0143s00260, Vang0145s00450, Vang0145s00590, Vang0148s00320, Vang0155s00220, Vang0155s00420, Vang0156s00240, Vang0156s00350, Vang0156s00390, Vang0159s00290, Vang0162s00090, Vang0162s00110, Vang0164s00160, Vang0164s00170, Vang0164s00230, Vang0164s00310, Vang0171s00080, Vang0171s00110, Vang0173s00200,
Vang0174s00440, Vang0176s00050, Vang0176s00250, Vang0176s00370, Vang0182s00370, Vang0183s00090, Vang0184s00510, Vang0189s00100, Vang0189s00110, Vang0189s00180, Vang0190s00290, Vang0196s00070, Vang0196s00200, Vang01g00160, Vang01g00680, Vang01g00770, Vang01g00830, Vang01g00910, Vang01g00930, Vang01g01140, Vang01g01550, Vang01g02520, Vang01g04470, Vang01g04490, Vang01g04740,
Vang01g05030, Vang01g05100, Vang01g05200, Vang01g06030, Vang01g06630, Vang01g06770, Vang01g07110, Vang01g08560, Vang01g08860, Vang01g09780, Vang01g10130, Vang01g10370, Vang01g10880, Vang01g10920, Vang01g11240, Vang01g11760, Vang01g12060, Vang01g12530, Vang01g13690, Vang01g13800, Vang01g14270, Vang01g14830, Vang01g15100, Vang01g15500, Vang01g15660,
Vang01g16100, Vang01g17680, Vang01g17920, Vang01g18680, Vang01g19020, Vang01g19030, Vang01g19060, Vang01g19190, Vang0200s00230, Vang0203s00130, Vang0203s00210, Vang0204s00070, Vang0204s00270, Vang0206s00140, Vang0206s00230, Vang0214s00050, Vang0221s00070, Vang0221s00080, Vang0236s00140, Vang0238s00010, Vang0238s00030, Vang0238s00180, Vang0248s00180, Vang0248s00190, Vang0268s00180,
Vang0268s00360, Vang0273s00200, Vang0278s00100, Vang0278s00130, Vang0286s00050, Vang0291s00160, Vang0291s00180, Vang0293s00120, Vang02g00130, Vang02g00210, Vang02g00360, Vang02g01500, Vang02g02330, Vang02g04240, Vang02g04270, Vang02g04540, Vang02g04910, Vang02g07670, Vang02g08350, Vang02g08730, Vang02g09620, Vang02g09750, Vang02g09830, Vang02g10080, Vang02g10100,
Vang02g10190, Vang02g10270, Vang02g10810, Vang02g11020, Vang02g11400, Vang02g11420, Vang02g11680, Vang02g11860, Vang02g12200, Vang02g12350, Vang02g12670, Vang02g13760, Vang02g14420, Vang02g14490, Vang02g14510, Vang02g14720, Vang02g14740, Vang0300s00040, Vang0306s00040, Vang0309s00110, Vang0312s00010, Vang0313s00100, Vang0318s00050, Vang0319s00090, Vang0323s00010,
Vang0323s00020, Vang0326s00110, Vang0330s00020, Vang0340s00150, Vang0347s00010, Vang0349s00160, Vang0352s00070, Vang0352s00160, Vang0372s00110, Vang0374s00030, Vang0374s00090, Vang0378s00160, Vang0380s00220, Vang0387s00220, Vang0393s00120, Vang0394s00220, Vang0395s00080, Vang0397s00180, Vang03g01170, Vang03g01640, Vang03g01900, Vang03g01940, Vang03g02350, Vang03g02680, Vang03g03710,
Vang03g03760, Vang03g03930, Vang03g04030, Vang03g04470, Vang03g05730, Vang03g05850, Vang03g05970, Vang03g06010, Vang03g06050, Vang03g06130, Vang03g06880, Vang03g07380, Vang03g07450, Vang03g07580, Vang03g07880, Vang03g07890, Vang03g07960, Vang03g08120, Vang03g09550, Vang03g09590, Vang03g09610, Vang03g10940, Vang03g11370, Vang03g12190, Vang03g12680,
Vang03g12700, Vang03g13770, Vang03g14610, Vang03g14850, Vang03g15030, Vang03g15100, Vang03g15310, Vang03g15320, Vang03g15390, Vang03g15410, Vang03g15640, Vang03g15840, Vang03g16530, Vang03g16850, Vang03g17140, Vang03g17380, Vang03g18090, Vang03g18100, Vang0402s00130, Vang0408s00070, Vang0408s00180, Vang0419s00020, Vang0419s00180, Vang0452s00130, Vang0453s00160,
Vang0461s00090, Vang0471s00100, Vang0471s00110, Vang0472s00100, Vang0477s00040, Vang0477s00080, Vang0497s00090, Vang04g00110, Vang04g00790, Vang04g01050, Vang04g01110, Vang04g01850, Vang04g02030, Vang04g03190, Vang04g03380, Vang04g04530, Vang04g04700, Vang04g04970, Vang04g05180, Vang04g05810, Vang04g06240, Vang04g06380, Vang04g06440, Vang04g06830, Vang04g07180,
Vang04g07470, Vang04g07530, Vang04g08730, Vang04g09090, Vang04g09580, Vang04g09770, Vang04g10740, Vang04g10930, Vang04g11440, Vang04g11520, Vang04g13770, Vang04g14340, Vang04g14860, Vang04g14970, Vang04g14990, Vang04g15020, Vang04g15980, Vang04g16430, Vang04g16560, Vang04g16620, Vang04g16690, Vang04g17320, Vang04g17380, Vang0505s00030, Vang0510s00060,
Vang0528s00060, Vang0530s00040, Vang0534s00040, Vang0537s00090, Vang0541s00080, Vang0548s00050, Vang0568s00050, Vang0569s00040, Vang0576s00010, Vang0580s00060, Vang0589s00040, Vang0589s00050, Vang05g00040, Vang05g00050, Vang05g00580, Vang05g00940, Vang05g01510, Vang05g01730, Vang05g01800, Vang05g01930, Vang05g02450, Vang05g02920, Vang05g04580, Vang05g05050, Vang05g05560,
Vang05g05680, Vang05g06370, Vang05g06500, Vang05g07140, Vang05g07220, Vang05g08810, Vang05g08840, Vang05g09100, Vang05g09510, Vang05g09550, Vang05g09860, Vang05g10000, Vang05g10030, Vang05g10420, Vang05g10450, Vang0625s00010, Vang0647s00050, Vang0655s00030, Vang0655s00060, Vang0661s00010, Vang0669s00080, Vang0684s00050, Vang0684s00060, Vang0691s00030, Vang0697s00070,
Vang06g00160, Vang06g00220, Vang06g01100, Vang06g01120, Vang06g01490, Vang06g01990, Vang06g03180, Vang06g03860, Vang06g04380, Vang06g04430, Vang06g04630, Vang06g04710, Vang06g05030, Vang06g05390, Vang06g05650, Vang06g07770, Vang06g08100, Vang06g08470, Vang06g09110, Vang06g09480, Vang06g10550, Vang06g11020, Vang06g12570, Vang06g13080, Vang06g13810,
Vang06g14000, Vang06g14680, Vang06g14690, Vang06g14720, Vang06g14800, Vang06g14870, Vang06g15210, Vang06g15570, Vang06g15780, Vang06g15890, Vang06g16060, Vang06g18680, Vang06g18700, Vang06g18930, Vang06g19060, Vang06g19580, Vang06g19630, Vang06g19780, Vang06g19820, Vang06g20050, Vang06g20140, Vang06g22110, Vang06g22150, Vang06g22190, Vang06g22630,
Vang06g22660, Vang06g23420, Vang06g24110, Vang06g24330, Vang0703s00010, Vang0712s00020, Vang0754s00020, Vang0759s00020, Vang0763s00030, Vang0774s00080, Vang0775s00060, Vang0779s00010, Vang07g00110, Vang07g00550, Vang07g01430, Vang07g02550, Vang07g03210, Vang07g03730, Vang07g04160, Vang07g04370, Vang07g04390, Vang07g04500, Vang07g04830, Vang07g05780, Vang07g05860,
Vang07g05940, Vang07g06620, Vang07g06780, Vang07g07030, Vang07g07740, Vang07g07760, Vang07g07910, Vang07g07960, Vang0803s00020, Vang0813s00020, Vang0847s00020, Vang0881s00010, Vang0892s00010, Vang08g00590, Vang08g00860, Vang08g01510, Vang08g01620, Vang08g03380, Vang08g06600, Vang0968s00010, Vang0968s00050, Vang0984s00010, Vang0987s00040, Vang09g00500, Vang09g00520,
Vang09g01100, Vang09g01170, Vang09g01280, Vang09g01330, Vang09g01480, Vang09g01920, Vang09g02230, Vang09g02670, Vang09g03070, Vang09g03160, Vang09g03250, Vang09g03640, Vang09g03840, Vang09g04950, Vang09g05280, Vang09g05350, Vang09g05380, Vang09g05470, Vang09g05840, Vang09g06310, Vang09g06980, Vang09g07520, Vang09g07990, Vang09g08200, Vang09g08270,
Vang09g08670, Vang1011s00010, Vang1031s00030, Vang1066s00010, Vang1095s00020, Vang10g00450, Vang10g00500, Vang10g00610, Vang10g00930, Vang10g01450, Vang10g01650, Vang10g01680, Vang10g02330, Vang10g02810, Vang10g03360, Vang10g03680, Vang10g04420, Vang10g04550, Vang10g06190, Vang10g06410, Vang10g06730, Vang10g07060, Vang10g07130, Vang1181s00010, Vang11g00700,
Vang11g01650, Vang11g02280, Vang11g02840, Vang11g03750, Vang11g03820, Vang11g03870, Vang11g03930, Vang11g04640, Vang11g04860, Vang11g05200, Vang11g06010, Vang11g07130, Vang11g07420, Vang11g07890, Vang11g08060, Vang11g08080, Vang11g09380, Vang11g09550, Vang11g09990, Vang11g10280, Vang11g10410, Vang11g10750, Vang11g11270, Vang11g12190, Vang11g12760,
Vang11g12810, Vang11g13540, Vang11g13910, Vang11g14580, Vang11g14980, Vang11g15520, Vang11g15670, Vang11g16090, Vang11g16460, Vang11g17440, Vang11g18050, Vang11g18080, Vang1360s00010, Vang1891s00010, Vang2464s00010, Vang2548s00010, Vang2974s00010, Vang3074s00010
